Lycopene biosynthesis in Citrus unshiu

Class: Carotenoid biosynthesis. Proteins placed by automatic annotation (unreviewed entries).

Member: 15-cis-phytoene desaturase (EC 1.3.5.5). Genes: CitPDS1 (Q7GCA8), CUMW_115940 (A0A2H5P9H3)
  2 a plastoquinone + 15-cis-phytoene = 9,9',15-tri-cis-zeta-carotene + 2 a plastoquinol [RHEA:30287]
Member: 9,9'-di-cis-zeta-carotene desaturase (EC 1.3.5.6). Genes: Zds (Q2PPX8), Cit-ZCD (Q948K1), CUMW_257150 (A0A2H5QSB5)
  9,9'-di-cis-zeta-carotene + 2 a quinone = 7,7',9,9'-tetra-cis-lycopene + 2 a quinol [RHEA:30955]
Member: prolycopene isomerase (EC 5.2.1.13). Genes: CRTISO (A0A075QU08)
  7,7',9,9'-tetra-cis-lycopene = all-trans-lycopene [RHEA:30971]
